Polyprenyl Metabolism in Litoreibacter albidus DSM 26922
Subsystem of EMBL GEMs Litoreibacter albidus DSM 26922, a genome-scale metabolic model of Litoreibacter albidus DSM 26922. It holds 3 reactions and 2 genes.
The model file names no subsystems; reactions are grouped by the subsystem or pathway that their identifiers have in BiGG, VMH, KEGG or MetaCyc, so a group may be only a fragment of its pathway.

reaction | equation | compartment | EC | gene rule | PMID
DPPS: Decaprenyl synthase | Farnesyl diphosphate + 7 Isopentenyl diphosphate -> 7 Diphosphate + All trans Decaprenyl diphosphate | cytosol | 2.5.1.91 | WP_089945466.1 | -
UDPDPS: Undecaprenyl-diphosphate synthase | Isopentenyl diphosphate + All trans Decaprenyl diphosphate -> Diphosphate + Undecaprenyl diphosphate | cytosol | - | WP_089945466.1 | -
MECDPDH: 2C-methyl-D-erythritol 2,4 cyclodiphosphate dehydratase | 2-C-methyl-D-erythritol 2,4-cyclodiphosphate + H+ -> 1-hydroxy-2-methyl-2-(E)-butenyl 4-diphosphate + H2O | cytosol | - | WP_089946838.1 | -